Tetrahydrofolate biosynthesis in Arthrobacter globiformis NBRC 12137

Class: Cofactor biosynthesis. Proteins placed by automatic annotation (unreviewed entries).

Sub-pathway: 2-amino-4-hydroxy-6-hydroxymethyl-7,8-dihydropteridine diphosphate from 7,8-dihydroneopterin triphosphate
Step 3 of 4: dihydroneopterin aldolase (EC 4.1.2.25). Genes: folB (ARGLB_032_00360, H0QJJ0)
  7,8-dihydroneopterin = 6-hydroxymethyl-7,8-dihydropterin + glycolaldehyde [RHEA:10540]
Step 4 of 4: 2-amino-4-hydroxy-6-hydroxymethyldihydropteridine diphosphokinase (EC 2.7.6.3). Genes: folK (ARGLB_032_00370, H0QJJ1)
  6-hydroxymethyl-7,8-dihydropterin + ATP = (7,8-dihydropterin-6-yl)methyl diphosphate + AMP + H(+) [RHEA:11412]

Sub-pathway: 7,8-dihydrofolate from 2-amino-4-hydroxy-6-hydroxymethyl-7,8-dihydropteridine diphosphate and 4-aminobenzoate
Step 1 of 2: dihydropteroate synthase (EC 2.5.1.15). Genes: folP (ARGLB_032_00350, H0QJI9)
  (7,8-dihydropterin-6-yl)methyl diphosphate + 4-aminobenzoate = 7,8-dihydropteroate + diphosphate [RHEA:19949]

Sub-pathway: 5,6,7,8-tetrahydrofolate from 7,8-dihydrofolate
Step 1 of 1: dihydrofolate reductase (EC 1.5.1.3). Genes: folA (ARGLB_078_00870, H0QQ07)
  (6S)-5,6,7,8-tetrahydrofolate + NADP(+) = 7,8-dihydrofolate + NADPH + H(+) [RHEA:15009]
